A KEGG organism pathway
Organism: Shewanella maritima (Prokaryotes > Bacteria > other Gammaproteobacteria > Shewanella)
Genes are placed on KEGG's reference pathway by orthology. The organism may not use every step.

Reactions:
* Malonyl-CoA + Acyl-carrier protein => Malonyl-[acyl-carrier protein]. Malonyl-CoA + Acyl-carrier protein <=> CoA + Malonyl-[acyl-carrier protein] (R01626, EC 2.3.1.39). Catalysed by [acyl-carrier-protein] S-malonyltransferase: fabD (EXU30_01305).
* Apo-[acyl-carrier protein] => Acyl-carrier protein. CoA + Apo-[acyl-carrier protein] <=> Adenosine 3',5'-bisphosphate + Acyl-carrier protein (R01625, EC 2.7.8.7). Catalysed by holo-[acyl-carrier protein] synthase: EXU30_15460.

Other genes on the map:
* EXU30_01295: acyl carrier protein [K02078]
* EXU30_04125: acyl carrier protein [K02078]
* EXU30_04130: acyl carrier protein [K02078]
* EXU30_19630: hypothetical protein [K02078]

Name of this pathway: Mycolic acid biosynthesis - Shewanella maritima
KEGG pathway smai00074
Class: Metabolism > Lipid metabolism
